# Amino acid metabolism > biosynthesis > pyruvate family > pyruvate-derived amino acids > acetolactate synthase complex

Organism: Setaria italica
Source: MapMan bin assignment (PLAZA 5.0)

Amino acid metabolism > biosynthesis > pyruvate family > pyruvate-derived amino acids > acetolactate synthase complex > catalytic subunit (1):
Seita.1G169700

Amino acid metabolism > biosynthesis > pyruvate family > pyruvate-derived amino acids > acetolactate synthase complex > regulatory subunit (2):
- Seita.1G227600
- Seita.8G075800

Identifier: 4.1.3.2.1
Parent bin: Amino acid metabolism > biosynthesis > pyruvate family > pyruvate-derived amino acids
Child terms with annotated genes: Amino acid metabolism > biosynthesis > pyruvate family > pyruvate-derived amino acids > acetolactate synthase complex > catalytic subunit (1); Amino acid metabolism > biosynthesis > pyruvate family > pyruvate-derived amino acids > acetolactate synthase complex > regulatory subunit (2)
